Purine metabolism - Maribellus comscasis
KEGG pathway mcos00230
Organism: Maribellus comscasis (Prokaryotes > Bacteria > Bacteroidota > Maribellus)
The steps and any description are KEGG's general ones. This genome's genes are matched to them by orthology.
Class: Metabolism > Nucleotide metabolism

## Guanine ribonucleotide biosynthesis, IMP => GDP,GTP (module M00050, complete in this genome)
(1) IMP => Xanthosine 5'-phosphate. IMP + NAD+ + H2O <=> Xanthosine 5'-phosphate + NADH + H+ (R01130, EC 1.1.1.205). Catalysed by IMP dehydrogenase: guaB (GM418_27745).
(2) Xanthosine 5'-phosphate => GMP. ATP + Xanthosine 5'-phosphate + Ammonia <=> AMP + Diphosphate + GMP (R01230, EC 6.3.5.2). Catalysed by GMP synthase (glutamine-hydrolysing): guaA (GM418_24710), GM418_22120. Alternatively: ATP + Xanthosine 5'-phosphate + L-Glutamine + H2O <=> AMP + Diphosphate + GMP + L-Glutamate (R01231, EC 6.3.5.2). Catalysed by GMP synthase (glutamine-hydrolysing): guaA, GM418_22120.
(3) GMP <=> GDP. ATP + GMP <=> ADP + GDP (R00332, EC 2.7.4.8). Catalysed by guanylate kinase: GM418_17395.
(4) GDP <=> GTP. ATP + GDP <=> ADP + GTP (R00330, EC 2.7.4.6). Catalysed by nucleoside-diphosphate kinase: GM418_25705.

## Adenine ribonucleotide biosynthesis, IMP => ADP,ATP (module M00049, complete in this genome)
(1) IMP => N6-(1,2-Dicarboxyethyl)-AMP. GTP + IMP + L-Aspartate <=> GDP + Orthophosphate + N6-(1,2-Dicarboxyethyl)-AMP (R01135, EC 6.3.4.4). Catalysed by adenylosuccinate synthase: GM418_05430.
(2) N6-(1,2-Dicarboxyethyl)-AMP => AMP. N6-(1,2-Dicarboxyethyl)-AMP <=> Fumarate + AMP (R01083, EC 4.3.2.2). Catalysed by adenylosuccinate lyase: purB (GM418_01880).
(3) AMP <=> ADP. ATP + AMP <=> 2 ADP (R00127, EC 2.7.4.3). Catalysed by adenylate kinase: GM418_16000.
(4) ADP <=> ATP. ATP + NDP <=> ADP + Nucleoside triphosphate (R00331, EC 2.7.4.6). Catalysed by nucleoside-diphosphate kinase: GM418_25705.

## De novo purine biosynthesis, PRPP + glutamine => IMP (module M00048, partly present)
(1) 5-Phospho-alpha-D-ribose 1-diphosphate + L-Glutamine => 5-Phosphoribosylamine. 5-Phosphoribosylamine + Diphosphate + L-Glutamate <=> L-Glutamine + 5-Phospho-alpha-D-ribose 1-diphosphate + H2O (R01072, EC 2.4.2.14). Catalysed by amidophosphoribosyltransferase: GM418_06850.
(2) 5-Phosphoribosylamine => 5'-Phosphoribosylglycinamide. ATP + 5-Phosphoribosylamine + Glycine <=> ADP + Orthophosphate + 5'-Phosphoribosylglycinamide (R04144, EC 6.3.4.13). Catalysed by phosphoribosylamine---glycine ligase: purD (GM418_09825).
(3) 5'-Phosphoribosylglycinamide => 5'-Phosphoribosyl-N-formylglycinamide. 10-Formyltetrahydrofolate + 5'-Phosphoribosylglycinamide <=> Tetrahydrofolate + 5'-Phosphoribosyl-N-formylglycinamide (R04325, EC 2.1.2.2). Catalysed by phosphoribosylglycinamide formyltransferase 1: GM418_07135.
(4) 5'-Phosphoribosyl-N-formylglycinamide => 2-(Formamido)-N1-(5'-phosphoribosyl)acetamidine. ATP + 5'-Phosphoribosyl-N-formylglycinamide + L-Glutamine + H2O <=> ADP + Orthophosphate + 2-(Formamido)-N1-(5'-phosphoribosyl)acetamidine + L-Glutamate (R04463, EC 6.3.5.3). Catalysed by phosphoribosylformylglycinamidine synthase: purL (GM418_03425); phosphoribosylformylglycinamidine synthase subunit PurL: GM418_05350.
(5) 2-(Formamido)-N1-(5'-phosphoribosyl)acetamidine => Aminoimidazole ribotide. ATP + 2-(Formamido)-N1-(5'-phosphoribosyl)acetamidine <=> ADP + Orthophosphate + Aminoimidazole ribotide (R04208, EC 6.3.3.1). Catalysed by phosphoribosylformylglycinamidine cyclo-ligase: GM418_08130.
(6) Aminoimidazole ribotide => 5-Carboxyamino-1-(5-phospho-D-ribosyl)imidazole. Reaction R07404. No gene is listed for this step.
(7) 5-Carboxyamino-1-(5-phospho-D-ribosyl)imidazole <=> 1-(5-Phospho-D-ribosyl)-5-amino-4-imidazolecarboxylate (R07405, EC 5.4.99.18). Catalysed by 5-(carboxyamino)imidazole ribonucleotide mutase: purE (GM418_16010).
(8) 1-(5-Phospho-D-ribosyl)-5-amino-4-imidazolecarboxylate <=> 1-(5'-Phosphoribosyl)-5-amino-4-(N-succinocarboxamide)-imidazole. ATP + 1-(5-Phospho-D-ribosyl)-5-amino-4-imidazolecarboxylate + L-Aspartate <=> ADP + Orthophosphate + 1-(5'-Phosphoribosyl)-5-amino-4-(N-succinocarboxamide)-imidazole (R04591, EC 6.3.2.6). Catalysed by phosphoribosylaminoimidazole-succinocarboxamide synthase: GM418_02875.
(9) 1-(5'-Phosphoribosyl)-5-amino-4-(N-succinocarboxamide)-imidazole <=> 1-(5'-Phosphoribosyl)-5-amino-4-imidazolecarboxamide. 1-(5'-Phosphoribosyl)-5-amino-4-(N-succinocarboxamide)-imidazole <=> Fumarate + 1-(5'-Phosphoribosyl)-5-amino-4-imidazolecarboxamide (R04559, EC 4.3.2.2). Catalysed by adenylosuccinate lyase: purB.
(10) 1-(5'-Phosphoribosyl)-5-amino-4-imidazolecarboxamide => 1-(5'-Phosphoribosyl)-5-formamido-4-imidazolecarboxamide. 10-Formyltetrahydrofolate + 1-(5'-Phosphoribosyl)-5-amino-4-imidazolecarboxamide <=> Tetrahydrofolate + 1-(5'-Phosphoribosyl)-5-formamido-4-imidazolecarboxamide (R04560, EC 2.1.2.3). Catalysed by phosphoribosylaminoimidazolecarboxamide formyltransferase / IMP cyclohydrolase: purH (GM418_15860).
(11) 1-(5'-Phosphoribosyl)-5-formamido-4-imidazolecarboxamide <=> IMP. IMP + H2O <=> 1-(5'-Phosphoribosyl)-5-formamido-4-imidazolecarboxamide (R01127, EC 3.5.4.10). Catalysed by phosphoribosylaminoimidazolecarboxamide formyltransferase / IMP cyclohydrolase: purH.

## Deoxyribonucleotide biosynthesis, ADP/GDP/CDP/UDP => dATP/dGTP/dCTP/dUTP (module M00053, partly present)
(1) ADP => dADP. dADP + Thioredoxin disulfide + H2O <=> Thioredoxin + ADP (R02017, EC 1.17.4.1). Catalysed by ribonucleoside-diphosphate reductase alpha chain: GM418_29345, GM418_10230.
(2) dADP <=> dATP. ATP + dADP <=> ADP + dATP (R01137, EC 2.7.4.6). Catalysed by nucleoside-diphosphate kinase: GM418_25705.
(3) New starting compound: GDP => dGDP. dGDP + Thioredoxin disulfide + H2O <=> GDP + Thioredoxin (R02019, EC 1.17.4.1). Catalysed by ribonucleoside-diphosphate reductase alpha chain: GM418_29345, GM418_10230.
(4) dGDP <=> dGTP. ATP + dGDP <=> ADP + dGTP (R01857, EC 2.7.4.6). Catalysed by nucleoside-diphosphate kinase: GM418_25705.
(5) New starting compound: CDP => dCDP. dCDP + Thioredoxin disulfide + H2O <=> Thioredoxin + CDP (R02024, EC 1.17.4.1). Catalysed by ribonucleoside-diphosphate reductase alpha chain: GM418_29345, GM418_10230.
(6) dCDP => dCTP. ATP + dCDP <=> ADP + dCTP (R02326, EC 2.7.4.6). Catalysed by nucleoside-diphosphate kinase: GM418_25705.
(7) New starting compound: UDP => dUDP. dUDP + Thioredoxin disulfide + H2O <=> Thioredoxin + UDP (R02018, EC 1.17.4.1). Catalysed by ribonucleoside-diphosphate reductase alpha chain: GM418_29345, GM418_10230.
(8) dUDP => dUTP. ATP + dUDP <=> ADP + dUTP (R02331, EC 2.7.4.6). Catalysed by nucleoside-diphosphate kinase: GM418_25705.

## Adenine ribonucleotide degradation, AMP => Urate (module M00958, partly present)
(1) AMP => IMP. Reaction R00181. No gene is listed for this step.
(2) IMP => Inosine. IMP + H2O <=> Inosine + Orthophosphate (R01126, EC 3.1.3.5, 3.1.3.-). Catalysed by 5'-nucleotidase: GM418_31070; 5'-nucleotidase: GM418_15220; 5'/3'-nucleotidase: surE (GM418_20530); GMP/IMP 5'-nucleotidase: GM418_25135.
(3) From the substrate of step 1: AMP => Adenosine. AMP + H2O <=> Adenosine + Orthophosphate (R00183, EC 3.1.3.5). Catalysed by 5'-nucleotidase: GM418_31070; 5'-nucleotidase: GM418_15220; 5'/3'-nucleotidase: surE.
(4) Adenosine => Inosine. Adenosine + H2O <=> Inosine + Ammonia (R01560, EC 3.5.4.4). Catalysed by purine-nucleoside/S-methyl-5'-thioadenosine phosphorylase / adenosine deaminase: pgeF (GM418_09800).
(5) Inosine <=> Hypoxanthine. Inosine + Orthophosphate <=> Hypoxanthine + alpha-D-Ribose 1-phosphate (R01863, EC 2.4.2.1). Catalysed by purine-nucleoside phosphorylase: GM418_14985; purine-nucleoside/S-methyl-5'-thioadenosine phosphorylase / adenosine deaminase: pgeF.
(6) Hypoxanthine => Xanthine. Reaction R01768 or R01769. No gene is listed for this step.
(7) Xanthine => Urate. Reaction R02103 or R02107. No gene is listed for this step.

## Guanine ribonucleotide degradation, GMP => Urate (module M00959, partly present)
(1) GMP => Guanosine. GMP + H2O <=> Guanosine + Orthophosphate (R01227, EC 3.1.3.5, 3.1.3.-). Catalysed by 5'-nucleotidase: GM418_31070; 5'-nucleotidase: GM418_15220; 5'/3'-nucleotidase: surE; GMP/IMP 5'-nucleotidase: GM418_25135.
(2) Guanosine <=> Guanine. Guanosine + Orthophosphate <=> Guanine + alpha-D-Ribose 1-phosphate (R02147, EC 2.4.2.1). Catalysed by purine-nucleoside phosphorylase: GM418_14985; purine-nucleoside/S-methyl-5'-thioadenosine phosphorylase / adenosine deaminase: pgeF.
(3) Guanine => Xanthine. Reaction R01676. No gene is listed for this step.
(4) Xanthine => Urate. Reaction R02103 or R02107. No gene is listed for this step.

## Further reactions
D-Ribose 5-phosphate => 5-Phospho-alpha-D-ribose 1-diphosphate. ATP + D-Ribose 5-phosphate <=> AMP + 5-Phospho-alpha-D-ribose 1-diphosphate (R01049, EC 2.7.6.1). Catalysed by ribose-phosphate pyrophosphokinase: prs (GM418_01345).
1-(5'-Phosphoribosyl)-5-amino-4-imidazolecarboxamide <=> 5-Amino-4-imidazolecarboxyamide. 1-(5'-Phosphoribosyl)-5-amino-4-imidazolecarboxamide + Diphosphate <=> 5-Amino-4-imidazolecarboxyamide + 5-Phospho-alpha-D-ribose 1-diphosphate (R04378, EC 2.4.2.7). Catalysed by adenine phosphoribosyltransferase: GM418_11395.
AMP => Adenine. AMP + H2O <=> Adenine + D-Ribose 5-phosphate (R00182, EC 3.2.2.4). Catalysed by AMP nucleosidase: GM418_17540.
Hypoxanthine => IMP. IMP + Diphosphate <=> Hypoxanthine + 5-Phospho-alpha-D-ribose 1-diphosphate (R01132, EC 2.4.2.8). Catalysed by hypoxanthine phosphoribosyltransferase: hpt (GM418_16005).
Adenine <=> Deoxyadenosine. Deoxyadenosine + Orthophosphate <=> Adenine + 2-Deoxy-D-ribose 1-phosphate (R02557, EC 2.4.2.1). Catalysed by purine-nucleoside phosphorylase: GM418_14985.
Deoxyadenosine => dAMP. ATP + Deoxyadenosine <=> ADP + dAMP (R02089, EC 2.7.1.76). Catalysed by deoxyadenosine/deoxycytidine kinase: GM418_09885.
dAMP <=> dADP. ATP + dAMP <=> ADP + dADP (R01547, EC 2.7.4.3). Catalysed by adenylate kinase: GM418_16000.
dAMP <=> Deoxyadenosine. dAMP + H2O <=> Deoxyadenosine + Orthophosphate (R02088, EC 3.1.3.5). Catalysed by 5'-nucleotidase: GM418_31070; 5'-nucleotidase: GM418_15220; 5'/3'-nucleotidase: surE.
Deoxyinosine <=> Hypoxanthine. Deoxyinosine + Orthophosphate <=> Hypoxanthine + 2-Deoxy-D-ribose 1-phosphate (R02748, EC 2.4.2.1). Catalysed by purine-nucleoside phosphorylase: GM418_14985.
AMP <=> Adenine. AMP + Diphosphate <=> Adenine + 5-Phospho-alpha-D-ribose 1-diphosphate (R00190, EC 2.4.2.7). Catalysed by adenine phosphoribosyltransferase: GM418_11395.
Adenosine <=> Adenine. Adenosine + Orthophosphate <=> Adenine + alpha-D-Ribose 1-phosphate (R01561, EC 2.4.2.1). Catalysed by purine-nucleoside phosphorylase: GM418_14985; purine-nucleoside/S-methyl-5'-thioadenosine phosphorylase / adenosine deaminase: pgeF.
Xanthine => Xanthosine 5'-phosphate. Xanthosine 5'-phosphate + Diphosphate <=> Xanthine + 5-Phospho-alpha-D-ribose 1-diphosphate (R02142, EC 2.4.2.8). Catalysed by hypoxanthine phosphoribosyltransferase: hpt.
Xanthosine 5'-phosphate => Xanthosine. Xanthosine 5'-phosphate + H2O <=> Xanthosine + Orthophosphate (R02719, EC 3.1.3.5). Catalysed by 5'-nucleotidase: GM418_31070; 5'-nucleotidase: GM418_15220; 5'/3'-nucleotidase: surE.
Xanthosine <=> Xanthine. Xanthosine + Orthophosphate <=> Xanthine + alpha-D-Ribose 1-phosphate (R02297, EC 2.4.2.1). Catalysed by purine-nucleoside phosphorylase: GM418_14985.
Carbamoyl phosphate => HCO3- + Ammonia. ATP + Ammonia + HCO3- <=> ADP + Carbamoyl phosphate + H2O (R00150, EC 2.7.2.2). Catalysed by carbamate kinase: arcC (GM418_21800).
ATP => 3',5'-Cyclic AMP. ATP <=> 3',5'-Cyclic AMP + Diphosphate (R00089, EC 4.6.1.1). Catalysed by adenylate cyclase: GM418_01600, GM418_10325.
3',5'-Cyclic AMP => AMP. 3',5'-Cyclic AMP + H2O <=> AMP (R00191, EC 3.1.4.53). Catalysed by 3',5'-cyclic-AMP phosphodiesterase: GM418_00405.
ATP => dATP. ATP + Formate <=> dATP + CO2 + H2O (R11634, EC 1.1.98.6). Catalysed by ribonucleoside-triphosphate reductase (formate): nrdD (GM418_22310).
Guanine => GMP. GMP + Diphosphate <=> Guanine + 5-Phospho-alpha-D-ribose 1-diphosphate (R01229, EC 2.4.2.8). Catalysed by hypoxanthine phosphoribosyltransferase: hpt.
dGTP => dGMP. dGTP + H2O <=> dGMP + Diphosphate (R01855, EC 3.6.1.-). Catalysed by XTP/dITP diphosphohydrolase: GM418_11840.
dGMP <=> Deoxyguanosine. dGMP + H2O <=> Deoxyguanosine + Orthophosphate (R01968, EC 3.1.3.5). Catalysed by 5'-nucleotidase: GM418_31070; 5'-nucleotidase: GM418_15220; 5'/3'-nucleotidase: surE.
dGMP <=> dGDP. ATP + dGMP <=> ADP + dGDP (R02090, EC 2.7.4.8). Catalysed by guanylate kinase: GM418_17395.
N6-Succino-2-amino-2'-deoxyadenylate => dZMP. N6-Succino-2-amino-2'-deoxyadenylate <=> dZMP + Fumarate (R12851, EC 4.3.2.2). Catalysed by adenylosuccinate lyase: purB.
dZMP => dZDP. dZMP + ATP <=> dZDP + ADP (R12852, EC 2.7.4.8). Catalysed by guanylate kinase: GM418_17395.
dZDP => dZTP. dZDP + ATP <=> dZTP + ADP (R12853, EC 2.7.4.6). Catalysed by nucleoside-diphosphate kinase: GM418_25705.
Deoxyguanosine <=> Guanine. Deoxyguanosine + Orthophosphate <=> Guanine + 2-Deoxy-D-ribose 1-phosphate (R01969, EC 2.4.2.1). Catalysed by purine-nucleoside phosphorylase: GM418_14985.
dGTP => Deoxyguanosine. dGTP + H2O <=> Deoxyguanosine + Triphosphate (R01856, EC 3.1.5.1). Catalysed by dGTPase: GM418_14690.
GTP => Guanosine 3'-diphosphate 5'-triphosphate. ATP + GTP <=> AMP + Guanosine 3'-diphosphate 5'-triphosphate (R00429, EC 2.7.6.5). Catalysed by GTP diphosphokinase / guanosine-3',5'-bis(diphosphate) 3'-diphosphatase: GM418_01160, GM418_05420; GTP pyrophosphokinase: GM418_21435, GM418_23280.
Guanosine 3'-diphosphate 5'-triphosphate <=> Guanosine 3',5'-bis(diphosphate). Guanosine 3'-diphosphate 5'-triphosphate + H2O <=> Guanosine 3',5'-bis(diphosphate) + Orthophosphate (R03409, EC 3.6.1.11, 3.6.1.40). Catalysed by exopolyphosphatase / guanosine-5'-triphosphate,3'-diphosphate pyrophosphatase: GM418_05975.
Guanosine 3',5'-bis(diphosphate) <=> GDP. Guanosine 3',5'-bis(diphosphate) + H2O <=> GDP + Diphosphate (R00336, EC 3.1.7.2). Catalysed by GTP diphosphokinase / guanosine-3',5'-bis(diphosphate) 3'-diphosphatase: GM418_01160, GM418_05420.
GTP => 3',5'-Cyclic GMP. GTP <=> 3',5'-Cyclic GMP + Diphosphate (R00434, EC 4.6.1.1). Catalysed by adenylate cyclase: GM418_01600, GM418_10325.
GTP => dGTP. GTP + Formate <=> dGTP + CO2 + H2O (R11633, EC 1.1.98.6). Catalysed by ribonucleoside-triphosphate reductase (formate): nrdD.
ITP => IDP. ITP + H2O <=> IDP + Orthophosphate (R00719, EC 3.6.1.73). Catalysed by inosine/xanthosine triphosphatase: yjjX (GM418_06900).
IDP <=> ITP. ATP + IDP <=> ADP + ITP (R00722, EC 2.7.4.6). Catalysed by nucleoside-diphosphate kinase: GM418_25705.
ITP => IMP. ITP + H2O <=> IMP + Diphosphate (R00720, EC 3.6.1.66). Catalysed by XTP/dITP diphosphohydrolase: GM418_11840.
ADP-ribose => D-Ribose 5-phosphate. ADP-ribose + H2O <=> AMP + D-Ribose 5-phosphate (R01054, EC 3.6.1.13, 3.6.1.53). Catalysed by manganese-dependent ADP-ribose/CDP-alcohol diphosphatase: GM418_24565.
alpha-D-Ribose 1-phosphate <=> D-Ribose 5-phosphate (R01057, EC 5.4.2.2). Catalysed by phosphoglucomutase: GM418_17815.
XTP => Xanthosine 5'-phosphate. XTP + H2O <=> Xanthosine 5'-phosphate + Diphosphate (R02720, EC 3.6.1.66). Catalysed by XTP/dITP diphosphohydrolase: GM418_11840.
dIDP <=> dITP. ATP + dIDP <=> ADP + dITP (R03530, EC 2.7.4.6). Catalysed by nucleoside-diphosphate kinase: GM418_25705.
dITP => 2'-Deoxyinosine 5'-phosphate. dITP + H2O <=> 2'-Deoxyinosine 5'-phosphate + Diphosphate (R03531, EC 3.6.1.66). Catalysed by XTP/dITP diphosphohydrolase: GM418_11840.
3'-AMP => Adenosine. 3'-AMP + H2O <=> Adenosine + Orthophosphate (R01562, EC 3.1.3.6). Catalysed by 5'/3'-nucleotidase: surE.
Guanosine 3'-phosphate => Guanosine. Guanosine 3'-phosphate + H2O <=> Guanosine + Orthophosphate (R02148, EC 3.1.3.6). Catalysed by 5'/3'-nucleotidase: surE.
Sulfate => Adenylyl sulfate. ATP + Sulfate <=> Diphosphate + Adenylyl sulfate (R00529, EC 2.7.7.4). Catalysed by bifunctional enzyme CysN/CysC: cysN (GM418_23720), cysN (GM418_20955); sulfate adenylyltransferase subunit 2: cysD (GM418_23715), cysD (GM418_20960).
Adenylyl sulfate => 3'-Phosphoadenylyl sulfate. ATP + Adenylyl sulfate <=> ADP + 3'-Phosphoadenylyl sulfate (R00509, EC 2.7.1.25). Catalysed by adenylylsulfate kinase: cysC (GM418_23705), cysC (GM418_00850); bifunctional enzyme CysN/CysC: cysN.

## Modules complete in this genome
Adenine ribonucleotide biosynthesis, IMP => ADP,ATP (M00049)
Guanine ribonucleotide biosynthesis, IMP => GDP,GTP (M00050)
PRPP biosynthesis, ribose-5P => PRPP (M00005)
